Organism: Zea mays
Source: MapMan bin assignment (PLAZA 5.0)

Genes assigned to this bin (9):
LOC100285594, LOC100274454, LOC100279789, LOC103647946, LOC103653667, LOC100285672, LOC103627330, LOC103633580, LOC100216639

MapMan bin: Phytohormone action > ethylene > perception and signal transduction > signal transducer (EIN3/EIL)
Identifier: 11.5.2.8
Parent bin: Phytohormone action > ethylene > perception and signal transduction
